Organism: Brenneria rubrifaciens. Proteins placed by automatic annotation (unreviewed entries).

Member: dTDP-4-dehydrorhamnose 3,5-epimerase (EC 5.1.3.13). Genes: rfbC (EH207_05860, A0A4P8QMC8)
  dTDP-4-dehydro-6-deoxy-alpha-D-glucose = dTDP-4-dehydro-beta-L-rhamnose [RHEA:16969]
Member: dTDP-4-dehydrorhamnose reductase (EC 1.1.1.133). Genes: rfbD (EH207_05865, A0A4P8QMF2)
  dTDP-beta-L-rhamnose + NADP(+) = dTDP-4-dehydro-beta-L-rhamnose + NADPH + H(+) [RHEA:21796]

Pathway: dTDP-L-rhamnose biosynthesis (carbohydrate biosynthesis) in Brenneria rubrifaciens.
